Gluconeogenesis in Chitinophaga arvensicola

Class: Carbohydrate biosynthesis. Proteins placed by automatic annotation (unreviewed entries).

Member: pyruvate, water dikinase (EC 2.7.9.2). Genes: SAMN04488122_2734 (A0A1I0REZ7)
  pyruvate + ATP + H2O = phosphoenolpyruvate + AMP + phosphate + 2 H(+) [RHEA:11364]
Member: glucose-6-phosphate isomerase (EC 5.3.1.9). Genes: pgi (SAMN04488122_4005, A0A1I0S662)
  alpha-D-glucose 6-phosphate = beta-D-fructose 6-phosphate [RHEA:11816]
Member: triose-phosphate isomerase (EC 5.3.1.1). Genes: tpiA (SAMN04488122_5556, A0A1I0SAT2)
  D-glyceraldehyde 3-phosphate = dihydroxyacetone phosphate [RHEA:18585]
Member: phosphoenolpyruvate carboxykinase (ATP) (EC 4.1.1.49). Genes: pckA (SAMN04488122_1703, A0A1I0QS34)
  oxaloacetate + ATP = phosphoenolpyruvate + ADP + CO2 [RHEA:18617]
